DTDP-L-rhamnose biosynthesis in Microvirga thermotolerans

Class: Carbohydrate biosynthesis. Proteins placed by automatic annotation (unreviewed entries).

Member: dTDP-4-dehydrorhamnose 3,5-epimerase (EC 5.1.3.13). Genes: rfbC (GDR74_17520, A0A5P9K0F7)
  dTDP-4-dehydro-6-deoxy-alpha-D-glucose = dTDP-4-dehydro-beta-L-rhamnose [RHEA:16969]
Member: dTDP-4-dehydrorhamnose reductase (EC 1.1.1.133). Genes: rfbD (GDR74_17515, A0A5P9JZD9), GDR74_17395 (A0A5P9K2B2)
  dTDP-beta-L-rhamnose + NADP(+) = dTDP-4-dehydro-beta-L-rhamnose + NADPH + H(+) [RHEA:21796]
